Pathway: RNA polymerase - Lentilactobacillus kefiri
KEGG pathway lkf03020
Organism: Lentilactobacillus kefiri (Prokaryotes > Bacteria > Bacilli > Lentilactobacillus)
Derived from the reference map by orthology, which does not show that the pathway is active here.
Class: Genetic Information Processing > Transcription

Genes
* DNL43_01110: DNA-directed RNA polymerase subunit beta [K03043; EC 2.7.7.6]
* rpoC (DNL43_01105): DNA-directed RNA polymerase subunit beta' [K03046; EC 2.7.7.6]
* DNL43_00945: DNA-directed RNA polymerase subunit alpha [K03040; EC 2.7.7.6]
* DNL43_10190: DNA-directed RNA polymerase subunit omega [K03060; EC 2.7.7.6]
* DNL43_00350: DNA-directed RNA polymerase subunit delta [K03048]
